CTP biosynthesis via salvage pathway in Pantoea conspicua

Class: Pyrimidine metabolism. Proteins placed by automatic annotation (unreviewed entries).

Sub-pathway: CTP from cytidine
Step 1 of 3: uridine/cytidine kinase (EC 2.7.1.48). Genes: udk (HA41_07835, A0A1X1BXT3)
  cytidine + ATP = CMP + ADP + H(+) [RHEA:24674]
  uridine + ATP = UMP + ADP + H(+) [RHEA:16825]
